A KEGG organism pathway
Organism: Vescimonas fastidiosa (Prokaryotes > Bacteria > Clostridia > Vescimonas)
Genes are placed on KEGG's reference pathway by orthology. The organism may not use every step.

## Genes
  MM35RIKEN_01370: hypothetical protein [K01448; EC 3.5.1.28]
  MM35RIKEN_06250: N-acetylmuramoyl-L-alanine amidase CwlD [K01448; EC 3.5.1.28]
  MM35RIKEN_18910: hypothetical protein [K01448; EC 3.5.1.28]
  MM35RIKEN_19540: hypothetical protein [K18138]

Name of this pathway: Cationic antimicrobial peptide (CAMP) resistance - Vescimonas fastidiosa
KEGG pathway vfa01503
Class: Human Diseases > Drug resistance: antimicrobial
